# Caprolactam degradation - Providencia huaxiensis
KEGG pathway prq00930
Organism: Providencia huaxiensis (Prokaryotes > Bacteria > Enterobacteria > Providencia)
Projected from a reference pathway through KEGG orthologs, so not all of it need apply to this organism.
Class: Metabolism > Xenobiotics biodegradation and metabolism

[Reactions]
5-Carboxy-2-pentenoyl-CoA => (3S)-3-Hydroxyadipyl-CoA. 5-Carboxy-2-pentenoyl-CoA + H2O <=> (3S)-3-Hydroxyadipyl-CoA (R06942, EC 4.2.1.17). Catalysed by enoyl-CoA hydratase: CYG50_15055; 3-hydroxyacyl-CoA dehydrogenase / enoyl-CoA hydratase / 3-hydroxybutyryl-CoA epimerase: fadJ (CYG50_02435); 3-hydroxyacyl-CoA dehydrogenase / enoyl-CoA hydratase / 3-hydroxybutyryl-CoA epimerase / enoyl-CoA isomerase: fadB (CYG50_13155).
(3S)-3-Hydroxyadipyl-CoA => 3-Oxoadipyl-CoA. (3S)-3-Hydroxyadipyl-CoA + NAD+ <=> 3-Oxoadipyl-CoA + NADH + H+ (R06941, EC 1.1.1.35). Catalysed by 3-hydroxyacyl-CoA dehydrogenase / enoyl-CoA hydratase / 3-hydroxybutyryl-CoA epimerase: fadJ; 3-hydroxyacyl-CoA dehydrogenase / enoyl-CoA hydratase / 3-hydroxybutyryl-CoA epimerase / enoyl-CoA isomerase: fadB.
